One subsystem of EMBL GEMs Anaeroarcus burkinensis DSM 6283, a genome-scale metabolic model of Anaeroarcus burkinensis DSM 6283: 5 reactions and 5 genes.
The model file names no subsystems; reactions are grouped by the subsystem or pathway that their identifiers have in BiGG, VMH, KEGG or MetaCyc, so a group may be only a fragment of its pathway.

- L-Malate + NAD+ => CO2 + NADH + Pyruvate in the cytosol. Malic enzyme (NAD) (EC 1.1.1.39), encoded by WP_027938419.1.
- L-Malate + NADP+ => CO2 + NADPH + Pyruvate in the cytosol. Malic enzyme (NADP) (EC 1.1.1.40), encoded by WP_027938419.1.
- H2O + Diphosphate => H+ + 2 Phosphate in the cytosol. Inorganic diphosphatase (EC 3.6.1.1), encoded by WP_018702309.1 or WP_027936925.1 or WP_027937410.1.
- H2O + Inorganic triphosphate => H+ + Phosphate + Diphosphate in the cytosol. Inorganic triphosphatase (EC 3.6.1.25), encoded by WP_027936925.1 or WP_027937410.1.
- ATP + Oxaloacetate => ADP + CO2 + Phosphoenolpyruvate in the cytosol. Phosphoenolpyruvate carboxykinase (EC 4.1.1.49), encoded by WP_027937862.1.

Subsystem: Anaplerotic Reactions